Organism: Kitasatospora kifunensis. Proteins placed by automatic annotation (unreviewed entries).

Sub-pathway: L-serine from 3-phospho-D-glycerate
Step 1 of 3: phosphoglycerate dehydrogenase (EC 1.1.1.95); 2-oxoglutarate reductase (EC 1.1.1.399). Genes: FHR34_002407 (A0A7W7VV76)
  (2R)-3-phosphoglycerate + NAD(+) = 3-phosphooxypyruvate + NADH + H(+) [RHEA:12641]
  (R)-2-hydroxyglutarate + NAD(+) = 2-oxoglutarate + NADH + H(+) [RHEA:49612]
Step 2 of 3: phosphoserine transaminase (EC 2.6.1.52). Genes: serC (FHR34_003079, A0A7W7R392)
  O-phospho-L-serine + 2-oxoglutarate = 3-phosphooxypyruvate + L-glutamate [RHEA:14329]
  4-(phosphooxy)-L-threonine + 2-oxoglutarate = (R)-3-hydroxy-2-oxo-4-phosphooxybutanoate + L-glutamate [RHEA:16573]
Step 3 of 3: phosphoserine phosphatase (EC 3.1.3.3). Genes: FHR34_005008 (A0A7W7R653)
  O-phospho-D-serine + H2O = D-serine + phosphate [RHEA:24873]
  O-phospho-L-serine + H2O = L-serine + phosphate [RHEA:21208]

Pathway: L-serine biosynthesis (amino-acid biosynthesis) in Kitasatospora kifunensis.
